Target: A6ISH8
Organism: Rattus norvegicus (translated from human by orthology)
Evidence: text mining, prediction, high-throughput screens or automatic expansion of pathway diagrams; not curated as such by hand
Identifier: A6ISH8

Text-mined or predicted regulation:
- Transcription factors without a cited paper, each regulates transcription of A6ISH8: A6JIQ4, Cebpb, Max, Mef2a, Mxi1, Myc, Sin3a [ENCODE-proximal]; Atf4 [HOCOMOCO, JASPAR, ReMap, DoRothEA confidence C]; Egr1, Ets1, Hnf4a, Tfap2c [PAZAR, DoRothEA confidence D]; Irf9 [HOCOMOCO, ReMap, DoRothEA confidence C]; Zfp318 [ReMap, DoRothEA confidence D]